Pathway: O-Antigen nucleotide sugar biosynthesis - Desulfosudis oleivorans
KEGG pathway dol00541
Organism: Desulfosudis oleivorans (Prokaryotes > Bacteria > Thermodesulfobacteriota > Desulfosudis)
The steps and any description are KEGG's general ones. This genome's genes are matched to them by orthology.
Class: Metabolism > Glycan biosynthesis and metabolism

UDP-ManNAc3NAcA biosynthesis, UDP-GlcNAc => UDP-ManNAc3NAcA (module M01035, complete in this genome):
1. UDP-N-acetyl-alpha-D-glucosamine => UDP-N-acetyl-2-amino-2-deoxy-D-glucuronate. UDP-N-acetyl-alpha-D-glucosamine + 2 NAD+ + H2O <=> UDP-N-acetyl-2-amino-2-deoxy-D-glucuronate + 2 NADH + 2 H+ (R00421, EC 1.1.1.136). Catalysed by UDP-N-acetyl-D-glucosamine dehydrogenase: Dole_1818, Dole_2167.
2. UDP-N-acetyl-2-amino-2-deoxy-D-glucuronate => UDP-2-acetamido-2-deoxy-alpha-D-ribo-hex-3-uluronate. UDP-N-acetyl-2-amino-2-deoxy-D-glucuronate + NAD+ <=> UDP-2-acetamido-2-deoxy-alpha-D-ribo-hex-3-uluronate + NADH + H+ (R10140, EC 1.1.1.335). Catalysed by UDP-N-acetyl-2-amino-2-deoxyglucuronate dehydrogenase: Dole_1819.
3. UDP-2-acetamido-2-deoxy-alpha-D-ribo-hex-3-uluronate => UDP-2-acetamido-3-amino-2,3-dideoxy-alpha-D-glucuronate. UDP-2-acetamido-2-deoxy-alpha-D-ribo-hex-3-uluronate + L-Glutamate <=> UDP-2-acetamido-3-amino-2,3-dideoxy-alpha-D-glucuronate + 2-Oxoglutarate (R10141, EC 2.6.1.98). Catalysed by UDP-2-acetamido-2-deoxy-ribo-hexuluronate aminotransferase: Dole_1837.
4. UDP-2-acetamido-3-amino-2,3-dideoxy-alpha-D-glucuronate => UDP-2,3-diacetamido-2,3-dideoxy-alpha-D-glucuronate. Acetyl-CoA + UDP-2-acetamido-3-amino-2,3-dideoxy-alpha-D-glucuronate <=> CoA + UDP-2,3-diacetamido-2,3-dideoxy-alpha-D-glucuronate (R10100, EC 2.3.1.201). Catalysed by UDP-2-acetamido-3-amino-2,3-dideoxy-glucuronate N-acetyltransferase: Dole_1820.
5. UDP-2,3-diacetamido-2,3-dideoxy-alpha-D-glucuronate <=> UDP-2,3-diacetamido-2,3-dideoxy-alpha-D-mannuronate (R09600, EC 5.1.3.23). Catalysed by UDP-GlcNAc3NAcA epimerase: Dole_1828.

CMP-KDO biosynthesis, ribulose-5P => CMP-KDO (module M00063, complete in this genome):
1. D-Ribulose 5-phosphate <=> D-Arabinose 5-phosphate. D-Arabinose 5-phosphate <=> D-Ribulose 5-phosphate (R01530, EC 5.3.1.13). Catalysed by arabinose-5-phosphate isomerase: Dole_2110.
2. D-Arabinose 5-phosphate => 3-Deoxy-D-manno-octulosonate 8-phosphate. 3-Deoxy-D-manno-octulosonate 8-phosphate + Orthophosphate <=> Phosphoenolpyruvate + D-Arabinose 5-phosphate + H2O (R03254, EC 2.5.1.55). Catalysed by 2-dehydro-3-deoxyphosphooctonate aldolase (KDO 8-P synthase): Dole_0511.
3. 3-Deoxy-D-manno-octulosonate 8-phosphate => 3-Deoxy-D-manno-octulosonate. 3-Deoxy-D-manno-octulosonate 8-phosphate + H2O <=> 3-Deoxy-D-manno-octulosonate + Orthophosphate (R03350, EC 3.1.3.45). Catalysed by 3-deoxy-D-manno-octulosonate 8-phosphate phosphatase (KDO 8-P phosphatase): Dole_0510.
4. 3-Deoxy-D-manno-octulosonate => CMP-3-deoxy-D-manno-octulosonate. CTP + 3-Deoxy-D-manno-octulosonate <=> Diphosphate + CMP-3-deoxy-D-manno-octulosonate (R03351, EC 2.7.7.38). Catalysed by 3-deoxy-manno-octulosonate cytidylyltransferase (CMP-KDO synthetase): Dole_0968.

dTDP-L-Rha biosynthesis, Glc-1P => dTDP-L-Rha (module M00793, complete in this genome):
1. D-Glucose 1-phosphate => dTDP-glucose. dTTP + D-Glucose 1-phosphate <=> Diphosphate + dTDP-glucose (R02328, EC 2.7.7.24). Catalysed by glucose-1-phosphate thymidylyltransferase: Dole_1011.
2. dTDP-glucose => dTDP-4-oxo-6-deoxy-D-glucose. dTDP-glucose <=> dTDP-4-oxo-6-deoxy-D-glucose + H2O (R06513, EC 4.2.1.46). Catalysed by dTDP-glucose 4,6-dehydratase: Dole_1010.
3. dTDP-4-oxo-6-deoxy-D-glucose <=> dTDP-4-dehydro-beta-L-rhamnose (R06514, EC 5.1.3.13). Catalysed by dTDP-4-dehydrorhamnose 3,5-epimerase: Dole_1012, Dole_1961.
4. dTDP-4-dehydro-beta-L-rhamnose => dTDP-L-rhamnose. dTDP-L-rhamnose + NADP+ <=> dTDP-4-dehydro-beta-L-rhamnose + NADPH + H+ (R02777, EC 1.1.1.133). Catalysed by dTDP-4-dehydrorhamnose reductase: Dole_2525.

GDP-L-Fuc biosynthesis, GDP-Man => GDP-L-Fuc (module M01016, complete in this genome):
1. GDP-mannose => GDP-4-dehydro-6-deoxy-D-mannose. GDP-mannose <=> GDP-4-dehydro-6-deoxy-D-mannose + H2O (R00888, EC 4.2.1.47). Catalysed by GDPmannose 4,6-dehydratase: Dole_1281, Dole_1968.
2. GDP-4-dehydro-6-deoxy-D-mannose => GDP-L-fucose. GDP-L-fucose + NADP+ <=> GDP-4-dehydro-6-deoxy-D-mannose + NADPH + H+ (R05692, EC 1.1.1.271). Catalysed by GDP-L-fucose synthase: Dole_1282.

CDP-Tyv biosynthesis, Glc-1P => CDP-Par => CDP-Tyv (module M01029, partly present):
1. D-Glucose 1-phosphate <=> CDP-glucose. CTP + D-Glucose 1-phosphate <=> Diphosphate + CDP-glucose (R00956, EC 2.7.7.33). Catalysed by glucose-1-phosphate cytidylyltransferase: Dole_1959.
2. CDP-glucose => CDP-4-dehydro-6-deoxy-D-glucose. CDP-glucose <=> CDP-4-dehydro-6-deoxy-D-glucose + H2O (R02426, EC 4.2.1.45). Catalysed by CDP-glucose 4,6-dehydratase: Dole_1960.
3. CDP-4-dehydro-6-deoxy-D-glucose => CDP-4-dehydro-3,6-dideoxy-D-glucose. Reaction R03391 or R03392. No gene is listed for this step.
4. CDP-4-dehydro-3,6-dideoxy-D-glucose => CDP-3,6-dideoxy-D-glucose. Reaction R04265. No gene is listed for this step.
5. CDP-3,6-dideoxy-D-glucose <=> CDP-3,6-dideoxy-D-mannose (R04266, EC 5.1.3.10). Catalysed by CDP-paratose 2-epimerase: Dole_0520.

GDP-DDmanHep biosynthesis, sedoheptulose-7P => GDP-DDmanHep (module M01028, partly present):
1. Sedoheptulose 7-phosphate => D-glycero-alpha-D-manno-Heptose 7-phosphate. Reaction R09769. No gene is listed for this step.
2. D-glycero-alpha-D-manno-Heptose 7-phosphate => D-glycero-alpha-D-manno-Heptose 1,7-bisphosphate. D-glycero-alpha-D-manno-Heptose 7-phosphate + ATP <=> D-glycero-alpha-D-manno-Heptose 1,7-bisphosphate + ADP (R09770, EC 2.7.1.168). Catalysed by D-glycero-alpha-D-manno-heptose-7-phosphate kinase: Dole_1710.
3. D-glycero-alpha-D-manno-Heptose 1,7-bisphosphate => D-glycero-alpha-D-manno-Heptose 1-phosphate. D-glycero-alpha-D-manno-Heptose 1,7-bisphosphate + H2O <=> D-glycero-alpha-D-manno-Heptose 1-phosphate + Orthophosphate (R09771, EC 3.1.3.83). Catalysed by D-glycero-D-manno-heptose 1,7-bisphosphate phosphatase: Dole_2674.
4. D-glycero-alpha-D-manno-Heptose 1-phosphate => GDP-D-glycero-alpha-D-manno-heptose. Reaction R09772. No gene is listed for this step.

UDP-QuiNAc biosynthesis, UDP-GlcNAc => UDP-QuiNAc (module M01009, partly present):
1. UDP-N-acetyl-alpha-D-glucosamine => UDP-2-acetamido-4-dehydro-2,6-dideoxyglucose. Reaction R10266. No gene is listed for this step.
2. UDP-2-acetamido-4-dehydro-2,6-dideoxyglucose => UDP-2-acetamido-2,6-dideoxy-alpha-D-glucose. UDP-2-acetamido-4-dehydro-2,6-dideoxyglucose + NADPH + H+ <=> UDP-2-acetamido-2,6-dideoxy-alpha-D-glucose + NADP+ (R12556, EC 1.1.1.426). Catalysed by UDP-N-acetyl-alpha-D-quinovosamine dehydrogenase: Dole_1299. Alternatively: UDP-2-acetamido-4-dehydro-2,6-dideoxyglucose + NADH + H+ <=> UDP-2-acetamido-2,6-dideoxy-alpha-D-glucose + NAD+ (R12760, EC 1.1.1.426). Catalysed by UDP-N-acetyl-alpha-D-quinovosamine dehydrogenase: Dole_1299.

Further reactions:
UDP-glucose => UDP-glucuronate. UDP-glucose + H2O + 2 NAD+ <=> UDP-glucuronate + 2 NADH + 2 H+ (R00286, EC 1.1.1.22). Catalysed by UDPglucose 6-dehydrogenase: Dole_1279.
D-glycero-beta-D-manno-Heptose 1,7-bisphosphate => D-glycero-beta-D-manno-Heptose 1-phosphate. D-glycero-beta-D-manno-Heptose 1,7-bisphosphate + H2O <=> D-glycero-beta-D-manno-Heptose 1-phosphate + Orthophosphate (R05647, EC 3.1.3.82). Catalysed by D-glycero-D-manno-heptose 1,7-bisphosphate phosphatase: Dole_2674.
D-Mannose 1-phosphate <=> GDP-mannose. GTP + D-Mannose 1-phosphate <=> Diphosphate + GDP-mannose (R00885, EC 2.7.7.13). Catalysed by mannose-1-phosphate guanylyltransferase: Dole_2031.
N-Acetyl-alpha-D-glucosamine 1-phosphate => UDP-N-acetyl-alpha-D-glucosamine. UTP + N-Acetyl-alpha-D-glucosamine 1-phosphate <=> Diphosphate + UDP-N-acetyl-alpha-D-glucosamine (R00416, EC 2.7.7.23). Catalysed by bifunctional UDP-N-acetylglucosamine pyrophosphorylase / glucosamine-1-phosphate N-acetyltransferase: Dole_2025; UDP-N-acetylglucosamine pyrophosphorylase: Dole_0605.

Modules complete in this genome:
CMP-KDO biosynthesis, ribulose-5P => CMP-KDO (M00063)
dTDP-L-Rha biosynthesis, Glc-1P => dTDP-L-Rha (M00793)
GDP-L-Fuc biosynthesis, GDP-Man => GDP-L-Fuc (M01016)
UDP-ManNAc3NAcA biosynthesis, UDP-GlcNAc => UDP-ManNAc3NAcA (M01035)
